# rtn4rl2
Organism: Xenopus tropicalis

Receptors in cell-cell communication lists:
- adgrb1: listed by ConnectomeDB2025; inferred from the human pair; PMID 30477585, 34758294
- adgrb3: listed by ConnectomeDB2025; inferred from the human pair; PMID 34758294